One subsystem of 1816684.3 (emmamglass/ProbioticsAndWomensHealth), a genome-scale metabolic model of Corynebacterium pacaense: 3 reactions and 5 genes.
The model file names no subsystems; reactions are grouped by the subsystem or pathway that their identifiers have in BiGG, VMH, KEGG or MetaCyc, so a group may be only a fragment of its pathway.
Identifiers like cmd:B841_00445 are KEGG genes, often of other species, which seem to stand in for this genome's matching genes.

reaction | equation | compartment | EC | gene rule | PMID
glutarate-semialdehyde:NAD+ oxidoreductase | 5-Oxopentanoate + H2O + NAD <=> Glutarate + NADH + 2 H+ | cytosol | 1.2.1.20 | cmd:B841_00445 or cdx:CDES_04295 or cfc:CFLV_10890 or cfc:CFLV_03315 | -
2,5-Diaminohexanoate:NAD+ oxidoreductase (deaminating) | 2,5-Diaminohexanoate + H2O + NAD <=> 2-Amino-5-oxohexanoate + NADH + NH3 + H+ | cytosol | 1.4.1.12 | sbh:SBI_01547 | -
2,5-Diaminohexanoate:NADP+ oxidoreductase (deaminating) | H2O + NADP + 2,5-Diaminohexanoate <=> NADPH + NH3 + H+ + 2-Amino-5-oxohexanoate | cytosol | 1.4.1.12 | sbh:SBI_01547 | -

Genes: cmd:B841_00445, cdx:CDES_04295, cfc:CFLV_10890, cfc:CFLV_03315, sbh:SBI_01547

Subsystem: Lysine degradation